Pathway: Base excision repair - Thermophilibacter immobilis
KEGG pathway tio03410
Organism: Thermophilibacter immobilis (Prokaryotes > Bacteria > Actinomycetota > Thermophilibacter)
Derived from the reference map by orthology, which does not show that the pathway is active here.
Only part of this genome's gene assignments is listed here.
Class: Genetic Information Processing > Replication and repair

Genes:
- xth (INP52_00555): exodeoxyribonuclease III [K01142; EC 3.1.11.2]
- INP52_05115: deoxyribonuclease IV [K01151; EC 3.1.21.2]
- ligA (INP52_03205): NAD-dependent DNA ligase LigA [K01972; EC 6.5.1.2]
- polA (INP52_03285): DNA polymerase I [K02335; EC 2.7.7.7]
- INP52_09345: adenine glycosylase [K03575; EC 3.2.2.31]
- recJ (INP52_06150): single-stranded-DNA-specific exonuclease [K07462; EC 3.1.-.-]
- nth (INP52_00925): endonuclease III [K10773; EC 3.2.2.-, 4.2.99.18]
- INP52_01460: uracil-DNA glycosylase [K21929; EC 3.2.2.27]
